EMBL GEMs Pseudomonas aestusnigri VGXO14: Transport, Outer Membrane Porin
Organism: Pseudomonas aestusnigri VGXO14
151 reactions and 8 genes.
The model file names no subsystems; reactions are grouped by the subsystem or pathway that their identifiers have in BiGG, VMH, KEGG or MetaCyc, so a group may be only a fragment of its pathway.

reaction | equation | compartment | EC | gene rule | PMID
12PPDStex: (S)-Propane-1,2-diol transport via diffusion (extracellular to periplasm) | (S)-Propane-1,2-diol [extracellular space] <-> (S)-Propane-1,2-diol [periplasm] | several | - | WP_088275101.1 | -
34dhpactex: Dihydroxyphenylacetaldehyde transport via diffusion (extracellular to periplasm) | 3,4-Dihydroxyphenylacetaldehyde [extracellular space] <-> 3,4-Dihydroxyphenylacetaldehyde [periplasm] | several | - | WP_088275101.1 | -
3HPPtex: 3-hydroxypropionate transport via diffusion (extracellular to periplasm) | 3-Hydroxypropanoate [extracellular space] <-> 3-Hydroxypropanoate [periplasm] | several | - | WP_088275101.1 | -
3PEPTtex: LalaDgluMdap (tripeptide) transport via diffusion (extracellular to periplasm) | L-alanine-D-glutamate-meso-2,6-diaminoheptanedioate [extracellular space] <-> L-alanine-D-glutamate-meso-2,6-diaminoheptanedioate [periplasm] | several | - | WP_088275101.1 | -
4PEPTtex: LalaDgluMdapDala (pentapeptide) transport via diffusion (extracellular to periplasm) | L-alanine-D-glutamate-meso-2,6-diaminoheptanedioate-D-alanine [extracellular space] <-> L-alanine-D-glutamate-meso-2,6-diaminoheptanedioate-D-alanine [periplasm] | several | - | WP_088275101.1 | -
5MTRtex: 5-Methylthio-D-ribose transport via proton diffusion (extracellular to periplasm) | 5-Methylthio-D-ribose [extracellular space] <-> 5-Methylthio-D-ribose [periplasm] | several | - | WP_088275101.1 | -
ABUTtex: 4-aminobutyrate transport via diffusion (extracellular to periplasm) | 4-Aminobutanoate [extracellular space] <-> 4-Aminobutanoate [periplasm] | several | - | WP_088275101.1 | -
ACACtex: Acetoacetate transport via diffusion (extracellular to periplasm) | Acetoacetate [extracellular space] <-> Acetoacetate [periplasm] | several | - | WP_088275101.1 | -
ACALDtex: Acetaldehyde transport via diffusion (extracellular to periplasm) | Acetaldehyde [extracellular space] <-> Acetaldehyde [periplasm] | several | - | WP_088275101.1 | -
ACONCtex: Cisaconitat transport via diffusion extracellular to periplasm | Cis-Aconitate [extracellular space] <-> Cis-Aconitate [periplasm] | several | - | WP_088275101.1 or WP_088275678.1 | -
ACSERtex: O-Acetyl-L-serine transport via diffusion (extracellular to periplasm) | O-Acetyl-L-serine [extracellular space] <-> O-Acetyl-L-serine [periplasm] | several | - | WP_088275101.1 | -
ACtex: Acetate transport via diffusion (extracellular to periplasm) | Acetate [extracellular space] <-> Acetate [periplasm] | several | - | WP_088273578.1 or QUD69_RS01860 or WP_088275101.1 | -
ADEtex: Adenine transport via diffusion (extracellular to periplasm) | Adenine [extracellular space] <-> Adenine [periplasm] | several | - | WP_088275101.1 | -
AGMtex: Agmatine transport via diffusion (extracellular to periplasm) | Agmatine [extracellular space] <-> Agmatine [periplasm] | several | - | WP_088275101.1 | -
ALAALAtex: D-alanyl-D-alanine (DalaDala) transport via diffusion (extracellular to periplasm) | D-Alanyl-D-alanine [extracellular space] <-> D-Alanyl-D-alanine [periplasm] | several | - | WP_088275101.1 | -
ALAtex: L-alanine transport via diffusion (extracellular to periplasm) | L-Alanine [extracellular space] <-> L-Alanine [periplasm] | several | - | WP_088275101.1 | -
ANHGMtex: GlcNAc-anhMurNAc transport via diffusion (extracellular to periplasm) | N-Acetyl-D-glucosamine(anhydrous)N-Acetylmuramic acid [extracellular space] <-> N-Acetyl-D-glucosamine(anhydrous)N-Acetylmuramic acid [periplasm] | several | - | WP_088275101.1 | -
ARBtex: L-arabinose transport via diffusion (extracellular to periplasm) | L-Arabinose [extracellular space] <-> L-Arabinose [periplasm] | several | - | WP_088275101.1 | -
ARGtex: L-arginine transport via diffusion (extracellular to periplasm) | L-Arginine [extracellular space] <-> L-Arginine [periplasm] | several | - | WP_088275101.1 or WP_088275557.1 | -
ASNtex: L-asparagine transport via diffusion (extracellular to periplasm) | L-Asparagine [extracellular space] <-> L-Asparagine [periplasm] | several | - | WP_088275101.1 | -
ASO3tex: Arsenite transport via diffusion (extracellular to periplasm) | Arsenite [extracellular space] <-> Arsenite [periplasm] | several | - | WP_088275101.1 | -
ASPtex: L-aspartate transport via diffusion (extracellular to periplasm) | L-Aspartate [extracellular space] <-> L-Aspartate [periplasm] | several | - | WP_088275101.1 | -
BALAtex: Beta-alanine transport via diffusion (extracellular to periplasm) | Beta-Alanine [extracellular space] <-> Beta-Alanine [periplasm] | several | - | WP_088275101.1 | -
BUTSO3tex: Butanesulfonate transport via diffusion (extracellular to periplasm) | Butanesulfonate [extracellular space] <-> Butanesulfonate [periplasm] | several | - | WP_088273578.1 or QUD69_RS01860 or WP_088275101.1 | -
BUTtex: Butyrate transport via diffusion (extracellular to periplasm) | Butyrate (n-C4:0) [extracellular space] <-> Butyrate (n-C4:0) [periplasm] | several | - | WP_088273578.1 or QUD69_RS01860 or WP_088275101.1 | -
CA2tex: Calcium (Ca+2) transport via diffusion (extracellular to periplasm) | Calcium [extracellular space] <-> Calcium [periplasm] | several | 3.6.3.8 | WP_088273578.1 or QUD69_RS01860 or WP_088275101.1 | -
CD2tex: Cadmium (Cd+2) transport via diffusion (extracellular to periplasm) | Cadmium [extracellular space] <-> Cadmium [periplasm] | several | - | WP_088273578.1 or QUD69_RS01860 or WP_088275101.1 | -
CGLYtex: L-Cysteinylglycine transport via diffusion (extracellular to periplasm) | Cys-Gly [extracellular space] <-> Cys-Gly [periplasm] | several | - | WP_088275101.1 | -
CHLtex: Choline transport via diffusion (extracellular to periplasm) | Choline [extracellular space] <-> Choline [periplasm] | several | - | WP_088275101.1 | -
CHTBStex: Chitobiose transport via diffusion (extracellular to periplasm) | N,N'-diacetylchitobiose [extracellular space] <-> N,N'-diacetylchitobiose [periplasm] | several | - | WP_088275101.1 | -
CITtex: Citrate transport via diffusion (extracellular to periplasm) | Citrate [extracellular space] <-> Citrate [periplasm] | several | - | WP_088275101.1 or WP_088275678.1 | -
CLtex: Chloride (Cl-1) transport via diffusion (extracellular to periplasm) | Chloride [extracellular space] <-> Chloride [periplasm] | several | - | WP_088273578.1 or QUD69_RS01860 or WP_088275101.1 | -
CMtex: Chloramphenicol transport via diffusion (extracellular to periplasm) | Chloramphenicol [extracellular space] <-> Chloramphenicol [periplasm] | several | - | WP_088275101.1 | -
CO2tex: CO2 transport via diffusion (extracellular to periplasm) | CO2 [extracellular space] <-> CO2 [periplasm] | several | - | WP_088273578.1 or QUD69_RS01860 or WP_088275101.1 | -
COBALT2tex: Cobalt (Co+2) transport via diffusion (extracellular to periplasm) | Co2+ [extracellular space] <-> Co2+ [periplasm] | several | - | WP_088273578.1 or QUD69_RS01860 or WP_088275101.1 | -
CSNtex: Cytosine transport via diffusion (extracellular to periplasm) | Cytosine [extracellular space] <-> Cytosine [periplasm] | several | - | WP_088275101.1 | -
CU2tex: Copper (Cu+2) transport via diffusion (extracellular to periplasm) | Cu2+ [extracellular space] <-> Cu2+ [periplasm] | several | - | WP_088273578.1 or QUD69_RS01860 or WP_088275101.1 | -
CUtex: Copper (Cu+1) transport via diffusion (extracellular to periplasm) | Cu+ [extracellular space] <-> Cu+ [periplasm] | several | - | WP_088273578.1 or QUD69_RS01860 or WP_088275101.1 | -
CYStex: L-cysteine transport via diffusion (extracellular to periplasm) | L-Cysteine [extracellular space] <-> L-Cysteine [periplasm] | several | - | WP_088275101.1 | -
CYTDtex: Cytidine transport via diffusion (extracellular to periplasm) | Cytidine [extracellular space] <-> Cytidine [periplasm] | several | - | WP_088275101.1 | -
DALAtex: D-Alanine transport via diffusion (extracellular to periplasm) | D-Alanine [extracellular space] <-> D-Alanine [periplasm] | several | - | WP_088275101.1 | -
DAPtex: 1,5-Diaminopentane transport via diffusion (extracellular to periplasm) | 1,5-Diaminopentane [extracellular space] <-> 1,5-Diaminopentane [periplasm] | several | - | WP_088275101.1 | -
DARBtex: D-arabinose transport via diffusion (extracellular to periplasm) | D Arabinose [extracellular space] <-> D Arabinose [periplasm] | several | - | WP_088275101.1 | -
DCAtex: Decanoate transport via diffusion (extracellular to periplasm) | Decanoate (n-C10:0) [extracellular space] <-> Decanoate (n-C10:0) [periplasm] | several | - | WP_088275101.1 | -
DMSOtex: Dimethyl sulfoxide transport via diffusion (extracellular to periplasm) | Dimethyl sulfoxide [extracellular space] <-> Dimethyl sulfoxide [periplasm] | several | - | WP_088275101.1 | -
DMStex: Dimethyl sulfide transport via diffusion (extracellular to periplasm) | Dimethyl sulfide [extracellular space] <-> Dimethyl sulfide [periplasm] | several | - | WP_088275101.1 | -
DOPAtex: Dopamine transport via diffusion (extracellular to periplasm) | Dopamine [extracellular space] <-> Dopamine [periplasm] | several | - | WP_088275101.1 | -
DOXRBCNtex: Doxorubicin transport via diffusion (extracellular to periplasm) | Doxorubicin [extracellular space] <-> Doxorubicin [periplasm] | several | - | WP_088275101.1 | -
ETHSO3tex: Ethanesulfonate transport via diffusion (extracellular to periplasm) | Ethanesulfonate [extracellular space] <-> Ethanesulfonate [periplasm] | several | - | WP_088273578.1 or WP_088274566.1 or QUD69_RS01860 or WP_088275101.1 | -
ETOHtex: Ethanol transport via diffusion (extracellular to periplasm) | Ethanol [extracellular space] <-> Ethanol [periplasm] | several | - | WP_088273578.1 or QUD69_RS01860 or WP_088275101.1 | -
FALDtex: Formaldehyde transport via diffusion (extracellular to periplasm) | Formaldehyde [extracellular space] <-> Formaldehyde [periplasm] | several | - | WP_088275101.1 | -
FE2tex: Iron (II) transport via diffusion (extracellular to periplasm) | Fe2+ [extracellular space] <-> Fe2+ [periplasm] | several | - | WP_088273578.1 or QUD69_RS01860 or WP_088275101.1 | -
FE3tex: Iron (III) transport via diffusion (extracellular to periplasm) | Fe3+ [extracellular space] <-> Fe3+ [periplasm] | several | - | WP_088273578.1 or QUD69_RS01860 or WP_088275101.1 | -
FORtex: Formate transport via diffusion (extracellular to periplasm) | Formate [extracellular space] <-> Formate [periplasm] | several | - | WP_088273578.1 or QUD69_RS01860 or WP_088275101.1 | -
FUMtex: Fumarate transport via diffusion (extracellular to periplasm) | Fumarate [extracellular space] <-> Fumarate [periplasm] | several | - | WP_088275101.1 | -
FUSAtex: Fusidic acid transport via diffusion (extracellular to periplasm) | Fusidic acid [extracellular space] <-> Fusidic acid [periplasm] | several | - | WP_088275101.1 | -
G3PCtex: Glycero-3-phosphocholine transport via diffusion (extracellular to periplasm) | Sn-Glycero-3-phosphocholine [extracellular space] <-> Sn-Glycero-3-phosphocholine [periplasm] | several | - | WP_088275101.1 | -
G3PEtex: Glycero-3-phosphoethanolamine transport via diffusion (extracellular to periplasm) | Sn-Glycero-3-phosphoethanolamine [extracellular space] <-> Sn-Glycero-3-phosphoethanolamine [periplasm] | several | - | WP_088275101.1 | -
G3PGtex: Glycerophoglycerol transport via diffusion (extracellular to periplasm) | Glycerophosphoglycerol [extracellular space] <-> Glycerophosphoglycerol [periplasm] | several | - | WP_088275101.1 | -
G3PItex: Glycero-3-phospho-1-inositol transport via diffusion (extracellular to periplasm) | Sn-Glycero-3-phospho-1-inositol [extracellular space] <-> Sn-Glycero-3-phospho-1-inositol [periplasm] | several | - | WP_088275101.1 | -
G3PStex: Glycerophosphserine transport via diffusion (extracellular to periplasm) | Glycerophosphoserine [extracellular space] <-> Glycerophosphoserine [periplasm] | several | - | WP_088275101.1 | -
GALBDtex: Beta D-galactose transport via diffusion (extracellular to periplasm) | Beta D-Galactose [extracellular space] <-> Beta D-Galactose [periplasm] | several | - | WP_088275101.1 | -
GALCTNtex: D-galactonate transport via diffusion (extracellular to periplasm) | D-Galactonate [extracellular space] <-> D-Galactonate [periplasm] | several | - | WP_088275101.1 | -
GALtex: D-galactose transport via diffusion (extracellular to periplasm) | D-Galactose [extracellular space] <-> D-Galactose [periplasm] | several | - | WP_088275101.1 | -
GALURtex: D-galacturonate transport via diffusion (extracellular to periplasm) | D-Galacturonate [extracellular space] <-> D-Galacturonate [periplasm] | several | - | WP_088273578.1 or QUD69_RS01860 or WP_088275101.1 | -
GLCNtex: D-gluconate transport via diffusion (extracellular to periplasm) | D-Gluconate [extracellular space] <-> D-Gluconate [periplasm] | several | - | WP_088275101.1 | -
GLCtex: Glucose transport via diffusion (extracellular to periplasm) | D-Glucose [extracellular space] <-> D-Glucose [periplasm] | several | - | WP_088275101.1 | -
GLCURtex: D-glucuronat transport via diffusion (extracellular to periplasm) | D-Glucuronate [extracellular space] <-> D-Glucuronate [periplasm] | several | - | WP_088273578.1 or QUD69_RS01860 or WP_088275101.1 | -
GLNtex: L-glutamine transport via diffusion (extracellular to periplasm) | L-Glutamine [extracellular space] <-> L-Glutamine [periplasm] | several | - | WP_088275101.1 | -
GLUtex: L-glutamate transport via diffusion (extracellular to periplasm) | L-Glutamate [extracellular space] <-> L-Glutamate [periplasm] | several | - | WP_088275101.1 | -
GLYBtex: Glycine betaine transport via diffusion (extracellular to periplasm) | Glycine betaine [extracellular space] <-> Glycine betaine [periplasm] | several | - | WP_088275101.1 | -
GLYC2Ptex: Glycerol-2-phosphate transport via diffusion (extracellular to periplasm) | Glycerol 2-phosphate [extracellular space] <-> Glycerol 2-phosphate [periplasm] | several | - | WP_088275101.1 | -
GLYC3Ptex: Glycerol-3-phosphate transport via diffusion (extracellular to periplasm) | Glycerol 3-phosphate [extracellular space] <-> Glycerol 3-phosphate [periplasm] | several | - | WP_088275101.1 | -
GLYCLTtex: Glycolate transport via diffusion (extracellular to periplasm) | Glycolate [extracellular space] <-> Glycolate [periplasm] | several | - | WP_088275101.1 | -
GLYCtex: Glycerol transport via diffusion (extracellular to periplasm) | Glycerol [extracellular space] <-> Glycerol [periplasm] | several | - | WP_088273578.1 or QUD69_RS01860 or WP_088275101.1 | -
GLYtex: Glycine transport via diffusion (extracellular to periplasm) | Glycine [extracellular space] <-> Glycine [periplasm] | several | - | WP_088275101.1 | -
GTHRDtex: Glutathione transport via diffusion (extracellular to periplasm) | Reduced glutathione [extracellular space] <-> Reduced glutathione [periplasm] | several | - | WP_088275101.1 | -
H2O2tex: Hydrogen peroxide transport via diffusion (external) | Hydrogen peroxide [extracellular space] <-> Hydrogen peroxide [periplasm] | several | - | WP_088275101.1 | -
H2Otex: H2O transport via diffusion (extracellular to periplasm) | H2O [extracellular space] <-> H2O [periplasm] | several | - | WP_088273578.1 or QUD69_RS13610 or QUD69_RS01860 or WP_088275101.1 (can also be spontaneous) | -
H2Stex: H2s transport via diffusion (extracellular to periplasm) | Hydrogen sulfide [extracellular space] <-> Hydrogen sulfide [periplasm] | several | - | WP_088275101.1 | -
H2tex: Hydrogen transport via diffusion (extracellular to periplasm) | H2 [extracellular space] <-> H2 [periplasm] | several | - | WP_088273578.1 or QUD69_RS01860 or WP_088275101.1 | -
HCINNMtex: 3-hydroxycinnamic acid transport via diffusion (extracellular to periplasm) | 3-hydroxycinnamic acid [extracellular space] <-> 3-hydroxycinnamic acid [periplasm] | several | - | WP_088275101.1 | -
HG2tex: Mercury (Hg+2) transport via diffusion (extracellular to periplasm) | Hg2+ [extracellular space] <-> Hg2+ [periplasm] | several | - | WP_088275101.1 | -
HIStex: L-histidine transport via diffusion (extracellular to periplasm) | L-Histidine [extracellular space] <-> L-Histidine [periplasm] | several | - | WP_088275101.1 | -
HOMtex: L-homoserine transport via diffusion (extracellular to periplasm) | L-Homoserine [extracellular space] <-> L-Homoserine [periplasm] | several | - | WP_088275101.1 | -
Htex: Proton transport via diffusion (extracellular to periplasm) | H+ [extracellular space] <-> H+ [periplasm] | several | - | WP_088273578.1 or QUD69_RS01860 or WP_088275101.1 | -
HXAtex: Hexanoate transport via diffusion (extracellular to periplasm) | Hexanoate (n-C6:0) [extracellular space] <-> Hexanoate (n-C6:0) [periplasm] | several | - | WP_088275101.1 | -
HYXNtex: Hypoxanthine transport via diffusion (extracellular to periplasm) | Hypoxanthine [extracellular space] <-> Hypoxanthine [periplasm] | several | - | WP_088273578.1 or QUD69_RS01860 or WP_088275101.1 | -
ICITtex: Citrate transport via diffusion extracellular to periplasm | Isocitrate [extracellular space] <-> Isocitrate [periplasm] | several | - | WP_088275101.1 or WP_088275678.1 | -
ILEtex: L-isoleucine transport via diffusion (extracellular to periplasm) | L-Isoleucine [extracellular space] <-> L-Isoleucine [periplasm] | several | - | WP_088273578.1 or QUD69_RS01860 or WP_088275101.1 | -
INDOLEtex: Indole transport via diffusion (extracellular to periplasm) | Indole [extracellular space] <-> Indole [periplasm] | several | - | WP_088275101.1 | -
INSTtex: Inositol transport via diffusion (extracellular to periplasm) | Myo-Inositol [extracellular space] <-> Myo-Inositol [periplasm] | several | - | WP_088275101.1 | -
ISETACtex: Isethionate transport via diffusion (extracellular to periplasm) | Isethionic acid [extracellular space] <-> Isethionic acid [periplasm] | several | - | WP_088273578.1 or WP_088274566.1 or QUD69_RS01860 or WP_088275101.1 | -
Ktex: Potassium transport via diffusion (extracellular to periplasm) | Potassium [extracellular space] <-> Potassium [periplasm] | several | - | WP_088273578.1 or QUD69_RS01860 or WP_088275101.1 | -
LCTStex: Lactose transport via diffusion (extracellular to periplasm) | Lactose [extracellular space] <-> Lactose [periplasm] | several | - | WP_088275101.1 | -
LEUtex: L-leucine transport via diffusion (extracellular to periplasm) | L-Leucine [extracellular space] <-> L-Leucine [periplasm] | several | - | WP_088273578.1 or QUD69_RS01860 or WP_088275101.1 | -
LYStex: L-lysine transport via diffusion (extracellular to periplasm) | L-Lysine [extracellular space] <-> L-Lysine [periplasm] | several | - | WP_088273578.1 or QUD69_RS01860 or WP_088275101.1 or WP_088275557.1 | -
MALDtex: D-Malate transport via diffusion (extracellular to periplasm) | D-Malate [extracellular space] <-> D-Malate [periplasm] | several | - | WP_088275101.1 | -
MALtex: Malate transport via diffusion (extracellular to periplasm) | L-Malate [extracellular space] <-> L-Malate [periplasm] | several | - | WP_088275101.1 | -
MELIBtex: Melibiose transport via diffusion (extracellular to periplasm) | Melibiose [extracellular space] <-> Melibiose [periplasm] | several | - | WP_088275101.1 | -
MEOHtex: Methanol transport via diffusion (extracellular to periplasm) | Methanol [extracellular space] <-> Methanol [periplasm] | several | - | WP_088273578.1 or QUD69_RS01860 or WP_088275101.1 | -
MG2tex: Magnesium (Mg+2) transport via diffusion (extracellular to periplasm) | Magnesium [extracellular space] <-> Magnesium [periplasm] | several | - | WP_088273578.1 or QUD69_RS01860 or WP_088275101.1 | -
MINCYCtex: Minocycline transport via diffusion (extracellular to periplasm) | Minocycline [extracellular space] <-> Minocycline [periplasm] | several | - | WP_088275101.1 | -
MNtex: Manganese (Mn+2) transport via diffusion (extracellular to periplasm) | Mn2+ [extracellular space] <-> Mn2+ [periplasm] | several | - | WP_088273578.1 or QUD69_RS01860 or WP_088275101.1 | -
MOBDtex: Molybdate transport via diffusion (extracellular to periplasm) | Molybdate [extracellular space] <-> Molybdate [periplasm] | several | - | WP_088273578.1 or QUD69_RS01860 or WP_088275101.1 | -
MSO3tex: Methanesulfonate transport via diffusion (extracellular to periplasm) | Methanesulfonate [extracellular space] <-> Methanesulfonate [periplasm] | several | - | WP_088273578.1 or WP_088274566.1 or QUD69_RS01860 or WP_088275101.1 | -
N2Otex: Nitrious oxide transport via diffusion (extracellular to periplasm) | Nitrous oxide [extracellular space] <-> Nitrous oxide [periplasm] | several | - | WP_088275101.1 | -
NACtex: Nicotinic acid transport via diffusion (extracellular to periplasm) | Nicotinate [extracellular space] <-> Nicotinate [periplasm] | several | - | WP_088275101.1 | -
NAtex: Sodium transport via diffusion (extracellular to periplasm) | Sodium [extracellular space] <-> Sodium [periplasm] | several | - | WP_088273578.1 or QUD69_RS01860 or WP_088275101.1 | -
NH4tex: Ammonia transport via diffusion (extracellular to periplasm) | Ammonium [extracellular space] <-> Ammonium [periplasm] | several | - | WP_088273578.1 or QUD69_RS01860 or WP_088275101.1 (can also be spontaneous) | -
NI2tex: Nickel transport via diffusion (extracellular to periplasm) | Nickel [extracellular space] <-> Nickel [periplasm] | several | - | WP_088273578.1 or QUD69_RS01860 or WP_088275101.1 | -
NMNtex: NMN transport via diffusion (extracellular to periplasm) | NMN [extracellular space] <-> NMN [periplasm] | several | - | WP_088275101.1 | -
NO2tex: Nitrite transport via diffusion (extracellular to periplasm) | Nitrite [extracellular space] <-> Nitrite [periplasm] | several | - | WP_088273578.1 or QUD69_RS01860 or WP_088275101.1 | -
NO3tex: Nitrate transport via diffusion (extracellular to periplasm) | Nitrate [extracellular space] <-> Nitrate [periplasm] | several | - | WP_088273578.1 or QUD69_RS01860 or WP_088275101.1 | -
NOtex: Nitric oxide transport via diffusion (extracellular to periplasm) | Nitric oxide [extracellular space] <-> Nitric oxide [periplasm] | several | - | WP_088275101.1 | -
O2tex: Oxygen transport via diffusion (extracellular to periplasm) | O2 [extracellular space] <-> O2 [periplasm] | several | - | WP_088275101.1 | -
OCTAtex: Octanoate transport via diffusion (extracellular to periplasm) | Octanoate (n-C8:0) [extracellular space] <-> Octanoate (n-C8:0) [periplasm] | several | - | WP_088275101.1 | -
ORNtex: Ornithine transport via diffusion (extracellular to periplasm) | Ornithine [extracellular space] <-> Ornithine [periplasm] | several | - | WP_088275101.1 | -
PACALDtex: Phenethylacetaldehyde transport via diffusion (extracellular to periplasm) | Phenylacetaldehyde [extracellular space] <-> Phenylacetaldehyde [periplasm] | several | - | WP_088275101.1 | -
PItex: Phosphate transport via diffusion (extracellular to periplasm) | Phosphate [extracellular space] <-> Phosphate [periplasm] | several | - | WP_088273578.1 or QUD69_RS01860 or WP_088275101.1 | -
PPAtex: Propionate transport via diffusion | Propionate (n-C3:0) [extracellular space] <-> Propionate (n-C3:0) [periplasm] | several | - | WP_088273578.1 or QUD69_RS01860 or WP_088275101.1 | -
PPPNtex: 3-phenylpropionate transport via diffusion (extracellular to periplasm) | Phenylpropanoate [extracellular space] <-> Phenylpropanoate [periplasm] | several | - | WP_088275101.1 | -
PROGLYtex: L-Prolinylglycine transport via diffusion (extracellular to periplasm) | L-Prolinylglycine [extracellular space] <-> L-Prolinylglycine [periplasm] | several | - | WP_088275101.1 | -
PROtex: L-proline transport via diffusion (extracellular to periplasm) | L-Proline [extracellular space] <-> L-Proline [periplasm] | several | - | WP_088275101.1 | -
PTRCtex: Putrescine transport via diffusion (extracellular to periplasm) | Putrescine [extracellular space] <-> Putrescine [periplasm] | several | - | WP_088275101.1 | -
PYRtex: Pyruvate transport via diffusion (extracellular to periplasm) | Pyruvate [extracellular space] <-> Pyruvate [periplasm] | several | - | WP_088273578.1 or QUD69_RS01860 or WP_088275101.1 | -
QUIN2tex: Quinate transport via diffusion (extracellular to periplasm) | Quinate [extracellular space] <-> Quinate [periplasm] | several | - | WP_088275101.1 | -
RIBtex: Ribose transport via diffusion (extracellular to periplasm) | D-Ribose [extracellular space] <-> D-Ribose [periplasm] | several | - | WP_088275101.1 | -
SERtex: L-serine transport via diffusion (extracellular to periplasm) | L-Serine [extracellular space] <-> L-Serine [periplasm] | several | - | WP_088275101.1 | -
SO3tex: Sulfite transport via diffusion (extracellular to periplasm) | Sulfite [extracellular space] <-> Sulfite [periplasm] | several | - | WP_088273578.1 or QUD69_RS01860 or WP_088275101.1 | -
SO4tex: Sulfate transport via diffusion (extracellular to periplasm) | Sulfate [extracellular space] <-> Sulfate [periplasm] | several | - | WP_088273578.1 or QUD69_RS01860 or WP_088275101.1 | -
SUCCtex: Succinate transport via diffusion (extracellular to periplasm) | Succinate [extracellular space] <-> Succinate [periplasm] | several | - | WP_088275101.1 | -
SUCRtex: Sucrose transport transport via diffusion (extracellular to periplasm) | Sucrose [extracellular space] <-> Sucrose [periplasm] | several | - | WP_088275101.1 | -
SULFACtex: Sulfoaceate transport via diffusion (extracellular to periplasm) | Sulfoacetate [extracellular space] <-> Sulfoacetate [periplasm] | several | - | WP_088273578.1 or QUD69_RS01860 or WP_088275101.1 | -
TARTRDtex: D-tartrate transport via diffusion (extracellular to periplasm) | D-tartrate [extracellular space] <-> D-tartrate [periplasm] | several | - | WP_088275101.1 | -
TARTRtex: Tartrate transport via diffusion (extracellular to periplasm) | L-tartrate [extracellular space] <-> L-tartrate [periplasm] | several | - | WP_088275101.1 | -
TAURtex: Taurine transport via diffusion (extracellular to periplasm) | Taurine [extracellular space] <-> Taurine [periplasm] | several | - | WP_088273578.1 or WP_088274566.1 or QUD69_RS01860 or WP_088275101.1 | -
TETtex: Tetrathionate transport via diffusion extracellular to periplasm | Tetrathionate [extracellular space] <-> Tetrathionate [periplasm] | several | - | WP_088275101.1 | -
THMDtex: Thymidine transport via diffusion (extracellular to periplasm) | Thymidine [extracellular space] <-> Thymidine [periplasm] | several | - | WP_088275101.1 | -
THRtex: L-threonine transport via diffusion (extracellular to periplasm) | L-Threonine [extracellular space] <-> L-Threonine [periplasm] | several | - | WP_088275101.1 | -
TMAOtex: Trimethylamine N-oxide transport via diffusion (extracellular to periplasm) | Trimethylamine N-oxide [extracellular space] <-> Trimethylamine N-oxide [periplasm] | several | - | WP_088275101.1 | -
TMAtex: Trimethylamine transport via diffusion (extracellular to periplasm) | Trimethylamine [extracellular space] <-> Trimethylamine [periplasm] | several | - | WP_088275101.1 | -
TREtex: Trehalose transport via diffusion (extracellular to periplasm) | Trehalose [extracellular space] <-> Trehalose [periplasm] | several | - | WP_088275101.1 | -
TSULtex: Thiosulfate transport via diffusion (extracellular to periplasm) | Thiosulfate [extracellular space] <-> Thiosulfate [periplasm] | several | - | WP_088273578.1 or QUD69_RS01860 or WP_088275101.1 | -
TTRCYCtex: Tetracycline transport via diffusion (extracellular to periplasm) | Tetracycline [extracellular space] <-> Tetracycline [periplasm] | several | - | WP_088275101.1 | -
TYRtex: L-tyrosine transport via diffusion (extracellular to periplasm) | L-Tyrosine [extracellular space] <-> L-Tyrosine [periplasm] | several | - | WP_088275101.1 or WP_088278000.1 | -
UREAtex: Urea transport via diffusion (extracellular to periplasm) | Urea [extracellular space] <-> Urea [periplasm] | several | - | WP_088275101.1 | -
VALtex: L-valine transport via diffusion (extracellular to periplasm) | L-Valine [extracellular space] <-> L-Valine [periplasm] | several | - | WP_088273578.1 or QUD69_RS01860 or WP_088275101.1 | -
XANtex: Xanthine transport via diffusion (extracellular to periplasm) | Xanthine [extracellular space] <-> Xanthine [periplasm] | several | - | WP_088275101.1 | -
XTSNtex: Xanthosine transport via diffusion (extracellular to periplasm) | Xanthosine [extracellular space] <-> Xanthosine [periplasm] | several | - | WP_088275101.1 | -
Zn2tex: Zinc (Zn+2) transport via diffusion (extracellular to periplasm) | Zinc [extracellular space] <-> Zinc [periplasm] | several | - | WP_088273578.1 or QUD69_RS01860 or WP_088275101.1 | -

Genes: WP_088275101.1, WP_088275678.1, WP_088273578.1, QUD69_RS01860, WP_088275557.1, WP_088274566.1, QUD69_RS13610, WP_088278000.1